A KEGG organism pathway
Organism: Pectobacterium colocasium (Prokaryotes > Bacteria > Enterobacteria > Pectobacterium)
The steps and any description are KEGG's general ones. This genome's genes are matched to them by orthology.
Only part of this genome's gene assignments is listed here.

[Reactions]
  Trinitrotoluene => 4-Hydroxylamino-2,6-dinitrotoluene. Trinitrotoluene + 2 NADPH + 2 H+ <=> 4-Hydroxylamino-2,6-dinitrotoluene + 2 NADP+ + H2O (R08014, EC 1.-.-.-). Catalysed by nitroreductase: nfsA (PJ912_23675).
  Trinitrotoluene => 4-Hydroxylamino-2,6-dinitrotoluene. Trinitrotoluene + 2 NADH + 2 H+ <=> 4-Hydroxylamino-2,6-dinitrotoluene + 2 NAD+ + H2O (R08017, EC 1.-.-.-). Catalysed by nitroreductase: nfsA.
  Trinitrotoluene => 2-Hydroxylamino-4,6-dinitrotoluene. Trinitrotoluene + 2 NADH + 2 H+ <=> 2-Hydroxylamino-4,6-dinitrotoluene + 2 NAD+ + H2O (R08042, EC 1.-.-.-). Catalysed by nitroreductase: nfsA.

Name of this pathway: Nitrotoluene degradation - Pectobacterium colocasium
KEGG pathway pcoa00633
Class: Metabolism > Xenobiotics biodegradation and metabolism
